Pathway: Sulfur metabolism - Pandoraea pnomenusa RB38
KEGG pathway ppno00920
Organism: Pandoraea pnomenusa RB38 (Prokaryotes > Bacteria > Betaproteobacteria > Pandoraea)
Genes are placed on KEGG's reference pathway by orthology. The organism may not use every step.
Class: Metabolism > Energy metabolism

Assimilatory sulfate reduction, sulfate => H2S (module M00176, partly present):
1. Sulfate <=> Adenylyl sulfate. ATP + Sulfate <=> Diphosphate + Adenylyl sulfate (R00529, EC 2.7.7.4). Catalysed by sulfate adenylyltransferase subunit 1: DA70_10375; sulfate adenylyltransferase subunit 2: DA70_10380.
2. Adenylyl sulfate => 3'-Phosphoadenylyl sulfate. Reaction R00509. No gene is listed for this step.
3. 3'-Phosphoadenylyl sulfate => Sulfite. Thioredoxin + 3'-Phosphoadenylyl sulfate <=> Thioredoxin disulfide + Sulfite + Adenosine 3',5'-bisphosphate (R02021, EC 1.8.4.8). Catalysed by phosphoadenosine phosphosulfate reductase: DA70_10385.
4. Sulfite <=> Hydrogen sulfide. Hydrogen sulfide + 3 NADP+ + 3 H2O <=> Sulfite + 3 NADPH + 3 H+ (R00858, EC 1.8.1.2). Catalysed by sulfite reductase (NADPH) flavoprotein alpha-component: DA70_02255, DA70_03025; sulfite reductase (NADPH) hemoprotein beta-component: DA70_02130, DA70_02250.

Dimethylsulfoniopropionate (DMSP) degradation, demethylation pathway, DMSP => methanethiol (module M00990, partly present):
1. S,S-Dimethyl-beta-propiothetin => 3-(Methylthio)propanoate. Reaction R10333. No gene is listed for this step.
2. 3-(Methylthio)propanoate => 3-(Methylthio)propanoyl-CoA. ATP + 3-(Methylthio)propanoate + CoA <=> AMP + Diphosphate + 3-(Methylthio)propanoyl-CoA (R10820, EC 6.2.1.44). Catalysed by 3-(methylthio)propionyl---CoA ligase: DA70_02925.
3. 3-(Methylthio)propanoyl-CoA => 3-(Methylthio)acryloyl-CoA. 3-(Methylthio)propanoyl-CoA + Acceptor <=> 3-(Methylthio)acryloyl-CoA + Reduced acceptor (R11130, EC 1.3.99.41). Catalysed by 3-(methylsulfanyl)propanoyl-CoA dehydrogenase: DA70_10120, DA70_12355.
4. 3-(Methylthio)acryloyl-CoA => Methanethiol + Acetaldehyde. 3-(Methylthio)acryloyl-CoA + 2 H2O <=> Acetaldehyde + Methanethiol + CoA + CO2 (R10936, EC 4.2.1.155). Catalysed by (methylthio)acryloyl-CoA hydratase: DA70_03425.

Further reactions:
* L-Serine => O-Acetyl-L-serine. L-Serine + Acetyl-CoA <=> O-Acetyl-L-serine + CoA (R00586, EC 2.3.1.30). Catalysed by serine O-acetyltransferase: DA70_03765, DA70_06645.
* Thiosulfate => Sulfate. Thiosulfate + 5 H2O + 8 Ferricytochrome c <=> 2 Sulfate + 8 Ferrocytochrome c + 10 H+ (R10151). Catalysed by L-cysteine S-thiosulfotransferase: DA70_17205; L-cysteine S-thiosulfotransferase: DA70_17210; S-sulfosulfanyl-L-cysteine sulfohydrolase: DA70_17220; sulfane dehydrogenase subunit SoxC: DA70_17180; sulfur-oxidizing protein SoxY: DA70_17195; sulfur-oxidizing protein SoxZ: DA70_17200; S-disulfanyl-L-cysteine oxidoreductase SoxD: DA70_17185.
* Hydrogen sulfide => Sulfur. Hydrogen sulfide + 2 Ferricytochrome c <=> Sulfur + 2 Ferrocytochrome c + 2 H+ (R09499, EC 1.8.2.3). Catalysed by sulfide dehydrogenase [flavocytochrome c] flavoprotein chain: DA70_17165; cytochrome subunit of sulfide dehydrogenase: DA70_17160.
* Sulfite => Sulfate. Sulfite + H2O + 2 Ferricytochrome c <=> Sulfate + 2 Ferrocytochrome c + 2 H+ (R00528, EC 1.8.2.1). Catalysed by sulfite dehydrogenase (cytochrome) subunit B: DA70_17050; sulfite dehydrogenase (cytochrome) subunit A: DA70_17055.
* O-Succinyl-L-homoserine + Hydrogen sulfide => Succinate + L-Homocysteine. O-Succinyl-L-homoserine + Hydrogen sulfide <=> L-Homocysteine + Succinate (R01288, EC 2.5.1.-). Catalysed by O-succinylhomoserine sulfhydrylase: DA70_06690.
* Hydrogen sulfide => Polysulfide. n Hydrogen sulfide + n Quinone <=> Polysulfide + n Hydroquinone (R10152, EC 1.8.5.4). Catalysed by sulfide:quinone oxidoreductase: DA70_04985.
* Thiosulfate => Sulfite. Thiosulfate + Cyanide ion <=> Sulfite + Thiocyanate (R01931, EC 2.8.1.1). Catalysed by thiosulfate/3-mercaptopyruvate sulfurtransferase: DA70_00685, DA70_04420.
* L-Homoserine => O-Succinyl-L-homoserine. Succinyl-CoA + L-Homoserine <=> CoA + O-Succinyl-L-homoserine (R01777, EC 2.3.1.46). Catalysed by homoserine O-acetyltransferase/O-succinyltransferase: metX (DA70_15050).
* Methanesulfonic acid => Sulfite. Methanesulfonic acid + NADH + H+ + Oxygen <=> Formaldehyde + NAD+ + Sulfite + H2O (R09513, EC 1.14.13.111). Catalysed by toluene monooxygenase electron transfer component: DA70_22375; methanesulfonate monooxygenase subunit alpha: DA70_22340; methanesulfonate monooxygenase subunit beta: DA70_22345.

Other genes on the map:
* DA70_05670: sulfate transporter subunit [K23163]
* DA70_05665: sulfate ABC transporter permease subunit CysT [K02046]
* DA70_05660: sulfate ABC transporter permease subunit CysW [K02047]
* DA70_05655: sulfate ABC transporter ATP-binding protein [K02045; EC 7.3.2.3]
* DA70_00345: taurine ABC transporter substrate-binding protein [K15551]
* DA70_03660: taurine ABC transporter substrate-binding protein [K15551]
* DA70_12700: taurine ABC transporter substrate-binding protein [K15551]
* DA70_03655: ABC transporter permease [K15552]
* DA70_12710: taurine ABC transporter permease [K15552]
* DA70_12705: nitrate ABC transporter ATP-binding protein [K10831; EC 7.6.2.7]
* DA70_06450: ABC transporter substrate-binding protein [K15553]
* DA70_07585: ABC transporter substrate-binding protein [K15553]
* DA70_16950: nitrate ABC transporter substrate-binding protein [K15553]
* DA70_21075: nitrate ABC transporter substrate-binding protein [K15553]
* DA70_22255: hypothetical protein [K15553]
* DA70_06435: ABC transporter permease [K15554]
* DA70_16960: ABC transporter permease [K15554]
* DA70_21080: ABC transporter permease [K15554]
* DA70_22250: hypothetical protein [K15554]
* DA70_06445: mannosyltransferase [K15555; EC 7.6.2.14]
* DA70_16955: mannosyltransferase [K15555; EC 7.6.2.14]
* DA70_21085: ABC transporter [K15555; EC 7.6.2.14]
* DA70_22245: hypothetical protein [K15555; EC 7.6.2.14]

Modules complete in this genome:
* Sulfur oxidation, SOX system, thiosulfate => sulfate (M00595)
* Sulfide oxidation, sulfide => sulfur (M00985)
